Organism: Glacieibacterium arshaanense. Proteins placed by automatic annotation (unreviewed entries).

Sub-pathway: succinyl-CoA from propanoyl-CoA
Step 1 of 3: propionyl-CoA carboxylase (EC 6.4.1.3). Genes: EUV02_09990 (A0A4Y9EN43)
  propanoyl-CoA + hydrogencarbonate + ATP = (S)-methylmalonyl-CoA + ADP + phosphate + H(+) [RHEA:23720]

Pathway: propanoyl-CoA degradation (metabolic intermediate metabolism) in Glacieibacterium arshaanense.
